A KEGG organism pathway
Organism: Mucilaginibacter ginsenosidivorax (Prokaryotes > Bacteria > Bacteroidota > Mucilaginibacter)
Genes are placed on KEGG's reference pathway by orthology. The organism may not use every step.

Reactions
- UDP-glucose => UDP-glucuronate. UDP-glucose + H2O + 2 NAD+ <=> UDP-glucuronate + 2 NADH + 2 H+ (R00286, EC 1.1.1.22). Catalysed by UDPglucose 6-dehydrogenase: FSB76_12025.
- L-Gulonate <=> L-Gulono-1,4-lactone. L-Gulono-1,4-lactone + H2O <=> L-Gulonate (R02933, EC 3.1.1.17). Catalysed by gluconolactonase: FSB76_28080, FSB76_30125.
- L-Ribulose 5-phosphate <=> D-Xylulose 5-phosphate (R05850, EC 5.1.3.4). Catalysed by L-ribulose-5-phosphate 4-epimerase: FSB76_17970.
- myo-Inositol => D-Glucuronate. myo-Inositol + Oxygen <=> D-Glucuronate + H2O (R01184, EC 1.13.99.1). Catalysed by inositol oxygenase: FSB76_10385.
- L-Galactose => L-Galactono-1,4-lactone. L-Galactose + NAD+ <=> L-Galactono-1,4-lactone + NADH + H+ (R07675, EC 1.1.1.122). Catalysed by D-threo-aldose 1-dehydrogenase: FSB76_22445, FSB76_27305.
- 2,5-Dioxopentanoate <=> 2-Oxoglutarate. 2,5-Dioxopentanoate + NADP+ + H2O <=> 2-Oxoglutarate + NADPH + H+ (R00264, EC 1.2.1.26). Catalysed by 2,5-dioxopentanoate dehydrogenase: FSB76_17200.
- 2-Dehydro-3-deoxy-D-xylonate <=> 2,5-Dioxopentanoate. 2-Dehydro-3-deoxy-D-xylonate <=> 2,5-Dioxopentanoate + H2O (R09186, EC 4.2.1.141). Catalysed by 2-dehydro-3-deoxy-D-arabinonate dehydratase: FSB76_02295, FSB76_16455.
- L-Arabinonate <=> 2-Dehydro-3-deoxy-L-arabinonate. L-Arabinonate <=> 2-Dehydro-3-deoxy-L-arabinonate + H2O (R02522, EC 4.2.1.25). Catalysed by L-arabonate dehydrase: FSB76_02290, FSB76_09355.
- 3-Dehydro-L-gulonate <=> (4R,5S)-4,5,6-Trihydroxy-2,3-dioxohexanoate. 3-Dehydro-L-gulonate + NAD+ <=> (4R,5S)-4,5,6-Trihydroxy-2,3-dioxohexanoate + NADH + H+ (R02637, EC 1.1.1.130). Catalysed by 3-dehydro-L-gulonate 2-dehydrogenase: FSB76_05645.
- 3-Dehydro-L-gulonate <=> (4R,5S)-4,5,6-Trihydroxy-2,3-dioxohexanoate. 3-Dehydro-L-gulonate + NADP+ <=> (4R,5S)-4,5,6-Trihydroxy-2,3-dioxohexanoate + NADPH + H+ (R02639, EC 1.1.1.130). Catalysed by 3-dehydro-L-gulonate 2-dehydrogenase: FSB76_05645.

The pathway described above: Ascorbate and aldarate metabolism - Mucilaginibacter ginsenosidivorax
KEGG pathway mgk00053
Class: Metabolism > Carbohydrate metabolism
